# Protein modification > phosphorylation > TKL protein kinase superfamily > URK kinase families > protein kinase (URK-3)

Organism: Arabidopsis thaliana
Source: MapMan bin assignment (PLAZA 5.0)

Genes assigned to this bin (1):
- AT2G46850 (Protein kinase superfamily protein)

Identifier: 18.4.1.29.3
Parent bin: Protein modification > phosphorylation > TKL protein kinase superfamily > URK kinase families
